A KEGG organism pathway
Organism: Lactococcus lactis subsp. lactis NCDO 2118 (Prokaryotes > Bacteria > Bacilli > Lactococcus)
The steps and any description are KEGG's general ones. This genome's genes are matched to them by orthology.

Reaction sequence 1 (genes listed for only part of it):
(1) CO2 + D-Ribulose 1,5-bisphosphate => 3-Phospho-D-glycerate. Reaction R00024. No gene is listed for this step.
(2) 3-Phospho-D-glycerate => 3-Phospho-D-glyceroyl phosphate. ATP + 3-Phospho-D-glycerate <=> ADP + 3-Phospho-D-glyceroyl phosphate (R01512, EC 2.7.2.3). Catalysed by phosphoglycerate kinase: pgk (NCDO2118_0240).
(3) 3-Phospho-D-glyceroyl phosphate => D-Glyceraldehyde 3-phosphate. D-Glyceraldehyde 3-phosphate + Orthophosphate + NAD+ <=> 3-Phospho-D-glyceroyl phosphate + NADH + H+ (R01061, EC 1.2.1.12). Catalysed by glyceraldehyde 3-phosphate dehydrogenase (phosphorylating): gapA (NCDO2118_0542), gapB (NCDO2118_2367).
(4) D-Glyceraldehyde 3-phosphate <=> Glycerone phosphate (R01015, EC 5.3.1.1). Catalysed by triosephosphate isomerase (TIM): tpiA (NCDO2118_1134).
(5) D-Glyceraldehyde 3-phosphate + Glycerone phosphate => D-Fructose 1,6-bisphosphate. D-Fructose 1,6-bisphosphate <=> Glycerone phosphate + D-Glyceraldehyde 3-phosphate (R01068, EC 4.1.2.13). Catalysed by fructose-bisphosphate aldolase, class II: fba (NCDO2118_2029).
(6) D-Fructose 1,6-bisphosphate => D-Fructose 6-phosphate. D-Fructose 1,6-bisphosphate + H2O <=> D-Fructose 6-phosphate + Orthophosphate (R00762, EC 3.1.3.11). Catalysed by fructose-1,6-bisphosphatase III: NCDO2118_0252.
(7) D-Fructose 6-phosphate + D-Glyceraldehyde 3-phosphate <=> D-Erythrose 4-phosphate + D-Xylulose 5-phosphate (R01067, EC 2.2.1.1). Catalysed by transketolase: tkt (NCDO2118_1723).
(8) D-Erythrose 4-phosphate + Glycerone phosphate => Sedoheptulose 1,7-bisphosphate. Sedoheptulose 1,7-bisphosphate <=> Glycerone phosphate + D-Erythrose 4-phosphate (R01829, EC 4.1.2.13). Catalysed by fructose-bisphosphate aldolase, class II: fba.
(9) From the product of step 7: D-Erythrose 4-phosphate + D-Fructose 6-phosphate => Sedoheptulose 7-phosphate + D-Glyceraldehyde 3-phosphate. Reaction R08575. No gene is listed for this step.
(10) From the product of step 8: Sedoheptulose 1,7-bisphosphate => Sedoheptulose 7-phosphate. Reaction R01845. No gene is listed for this step.
(11) Sedoheptulose 7-phosphate + D-Glyceraldehyde 3-phosphate <=> D-Ribose 5-phosphate + D-Xylulose 5-phosphate (R01641, EC 2.2.1.1). Catalysed by transketolase: tkt.
(12) D-Ribose 5-phosphate <=> D-Ribulose 5-phosphate (R01056, EC 5.3.1.6). Catalysed by ribose 5-phosphate isomerase A: rpiA1 (NCDO2118_0668), rpiA2 (NCDO2118_2354).
(13) From the product of step 11: D-Xylulose 5-phosphate => D-Ribulose 5-phosphate. D-Ribulose 5-phosphate <=> D-Xylulose 5-phosphate (R01529, EC 5.1.3.1). Catalysed by ribulose-phosphate 3-epimerase: rpe (NCDO2118_2045).
(14) D-Ribulose 5-phosphate => D-Ribulose 1,5-bisphosphate. Reaction R01523. No gene is listed for this step.

The pathway described above: Carbon fixation in photosynthetic organisms - Lactococcus lactis subsp. lactis NCDO 2118
KEGG pathway llx00710
Class: Metabolism > Energy metabolism
